Organism: Callipepla squamata. Proteins placed by automatic annotation (unreviewed entries).

Member: N-acylneuraminate cytidylyltransferase (EC 2.7.7.43). Genes: ASZ78_012589 (A0A226MSK7)
  an N-acylneuraminate + CTP = a CMP-N-acyl-beta-neuraminate + diphosphate [RHEA:11344]

Pathway: N-acetylneuraminate metabolism (amino-sugar metabolism) in Callipepla squamata.
